Arthrobacter sp. NtRootC7

Carbohydrate-active enzymes of this genome, by CAZy family (locus or protein name [GenBank protein]).
Taxonomy ID: 2830987
Lineage: cellular organisms; Bacteria; Bacillati; Actinomycetota; Actinomycetes; Micrococcales; Micrococcaceae; Arthrobacter; unclassified Arthrobacter
Glycoside Hydrolases (GH) in 70 proteins; GlycosylTransferases (GT) in 46 proteins; Polysaccharide Lyases (PL) in 3 proteins; Carbohydrate Esterases (CE) in 2 proteins; Carbohydrate-Binding Modules (CBM) in 10 proteins

GH1 (1): NtRootC7_29070 [BCW24040.1]
GH2 (2): NtRootC7_29920 (LacZ) [BCW24125.1]; NtRootC7_00830 [BCW21216.1]
GH3 (6): NtRootC7_39720 [BCW25105.1]; NtRootC7_10910 [BCW22224.1]; NtRootC7_42110 [BCW25344.1]; NtRootC7_26800 (YejJ) [BCW23813.1]; NtRootC7_06010 [BCW21734.1]; NtRootC7_40000 [BCW25133.1]
GH4 (1): NtRootC7_28410 (CelF) [BCW23974.1]
GH13 (8): NtRootC7_39930 [BCW25126.1]; NtRootC7_08300 (Glge2) [BCW21963.1]; NtRootC7_28480 (TreY) [BCW23981.1]; NtRootC7_08360 [BCW21969.1]; NtRootC7_02190 [BCW21352.1]; NtRootC7_29710 [BCW24104.1]; NtRootC7_08310 [BCW21964.1]; NtRootC7_08400 [BCW21973.1]
GH15 (2): NtRootC7_36580 (Otsb_2) [BCW24791.1]; NtRootC7_38710 [BCW25004.1]
GH16+CBM13 (1): NtRootC7_07170 [BCW21850.1]
GH20 (1): NtRootC7_08530 [BCW21986.1]
GH25 (1): NtRootC7_25870 [BCW23720.1]
GH26 (4): NtRootC7_07140 [BCW21847.1]; NtRootC7_41280 [BCW25261.1]; NtRootC7_01100 [BCW21243.1]; NtRootC7_31350 [BCW24268.1]
GH28 (1): NtRootC7_37470 (PehX) [BCW24880.1]
GH29 (3): NtRootC7_00630 [BCW21196.1]; NtRootC7_37240 [BCW24857.1]; NtRootC7_30310 [BCW24164.1]
GH31+CBM51 (1): NtRootC7_40820 [BCW25215.1]
GH32 (7): NtRootC7_08700 [BCW22003.1]; NtRootC7_13300 (Sacc_2) [BCW22463.1]; NtRootC7_18410 (Levb_2) [BCW22974.1]; NtRootC7_30810 [BCW24214.1]; NtRootC7_18400 [BCW22973.1]; NtRootC7_06440 (Sacc_1) [BCW21777.1]; NtRootC7_08710 (Levb_1) [BCW22004.1]
GH33 (2): NtRootC7_05900 [BCW21723.1]; NtRootC7_34740 [BCW24607.1]
GH35 (1): NtRootC7_27580 [BCW23891.1]
GH36 (1): NtRootC7_32870 (GalA) [BCW24420.1]
GH38 (1): NtRootC7_09460 [BCW22079.1]
GH42 (2): NtRootC7_32310 [BCW24364.1]; NtRootC7_10780 [BCW22211.1]
GH43 (1): NtRootC7_11880 [BCW22321.1]
GH51 (2): NtRootC7_02010 [BCW21334.1]; NtRootC7_06370 (AbfA) [BCW21770.1]
GH65 (1): NtRootC7_03230 [BCW21456.1]
GH68 (1): NtRootC7_13310 (SacB) [BCW22464.1]
GH76 (1): NtRootC7_06950 [BCW21828.1]
GH91 (2): NtRootC7_06420 [BCW21775.1]; NtRootC7_06490 [BCW21782.1]
GH101+CBM51+CBM51 (1): NtRootC7_13900 [BCW22523.1]
GH154 (1): NtRootC7_30320 [BCW24165.1]
GH171 (1): NtRootC7_39990 [BCW25132.1]
GH176 (3): NtRootC7_04660 [BCW21599.1]; NtRootC7_18500 [BCW22983.1]; NtRootC7_06400 [BCW21773.1]
GH184 (2): NtRootC7_27280 [BCW23861.1]; NtRootC7_42380 [BCW25371.1]
GHnc (3): NtRootC7_07400 [BCW21873.1]; NtRootC7_12840 (Rpf2) [BCW22417.1]; NtRootC7_42640 [BCW25397.1]
GT1 (1): NtRootC7_01640 [BCW21297.1]
GT2 (16): NtRootC7_34430 [BCW24576.1]; NtRootC7_25970 [BCW23730.1]; NtRootC7_00110 [BCW21144.1]; NtRootC7_25240 [BCW23657.1]; NtRootC7_21220 [BCW23255.1]; NtRootC7_05790 [BCW21712.1]; NtRootC7_33830 [BCW24516.1]; NtRootC7_07160 [BCW21849.1]; NtRootC7_33440 [BCW24477.1]; NtRootC7_39880 [BCW25121.1]; NtRootC7_02680 [BCW21401.1]; NtRootC7_31730 [BCW24306.1]; NtRootC7_07390 [BCW21872.1]; NtRootC7_25920 [BCW23725.1]; NtRootC7_28830 [BCW24016.1]; NtRootC7_09670 (UgtP) [BCW22100.1]
GT4 (12): NtRootC7_06390 [BCW21772.1]; NtRootC7_31170 [BCW24250.1]; NtRootC7_20900 [BCW23223.1]; NtRootC7_31160 (fragment) [BCW24249.1]; NtRootC7_31720 [BCW24305.1]; NtRootC7_21920 [BCW23325.1]; NtRootC7_28430 (MshA) [BCW23976.1]; NtRootC7_31700 [BCW24303.1]; NtRootC7_20730 [BCW23206.1]; NtRootC7_11360 [BCW22269.1]; NtRootC7_07290 [BCW21862.1]; NtRootC7_14320 [BCW22565.1]
GT20 (1): NtRootC7_08560 [BCW21989.1]
GT26 (1): NtRootC7_25250 (HfsJ) [BCW23658.1]
GT26+GT2 (1): NtRootC7_20960 [BCW23229.1]
GT28 (1): NtRootC7_16440 (MurG) [BCW22777.1]
GT35 (1): NtRootC7_08290 [BCW21962.1]
GT39 (1): NtRootC7_12770 [BCW22410.1]
GT51 (2): NtRootC7_33510 [BCW24484.1]; NtRootC7_32940 [BCW24427.1]
GT87 (2): NtRootC7_29960 [BCW24129.1]; NtRootC7_29860 [BCW24119.1]
GT119 (2): NtRootC7_16430 [BCW22776.1]; NtRootC7_00270 (RodA) [BCW21160.1]
GTnc (4): NtRootC7_33590 [BCW24492.1]; NtRootC7_20890 [BCW23222.1]; NtRootC7_12640 [BCW22397.1]; NtRootC7_20950 [BCW23228.1]
PL8 (2): NtRootC7_30380 (fragment) [BCW24171.1]; NtRootC7_33390 [BCW24472.1]
PL11 (1): NtRootC7_33700 (YesX) [BCW24503.1]
CE7 (1): NtRootC7_32240 [BCW24357.1]
CE14 (1): NtRootC7_12410 (McA) [BCW22374.1]
CBM48+GH13 (4): NtRootC7_08320 [BCW21965.1]; NtRootC7_28490 (GlgX) [BCW23982.1]; NtRootC7_08260 [BCW21959.1]; NtRootC7_28470 (TreZ) [BCW23980.1]
CBM50 (2): NtRootC7_31650 [BCW24298.1]; NtRootC7_29780 [BCW24111.1]
CBM50+CBM50+CBM50+GH23 (1): NtRootC7_16270 [BCW22760.1]